Xanthomonas campestris pv. passiflorae M129
===========================================

Carbohydrate-active enzymes of this genome, by CAZy family (locus or protein name [GenBank protein]).
Taxonomy ID: 487883
Lineage: cellular organisms; Bacteria; Pseudomonadati; Pseudomonadota; Gammaproteobacteria; Lysobacterales; Lysobacteraceae; Xanthomonas; Xanthomonas campestris
Glycoside Hydrolases (GH) in 99 proteins; GlycosylTransferases (GT) in 48 proteins; Polysaccharide Lyases (PL) in 2 proteins; Carbohydrate Esterases (CE) in 7 proteins; Carbohydrate-Binding Modules (CBM) in 19 proteins

GH2 (4): ACE15N_16230 [YCO74903.1]; ACE15N_15225 [YCO74722.1]; ACE15N_20810 (GalB) [YCO75703.1]; ACE15N_06440 (GalA) [YCO76948.1]
GH3 (6): ACE15N_08995 [YCO77399.1]; ACE15N_06595 (NagZ) [YCO76976.1]; ACE15N_20715 [YCO75689.1]; ACE15N_07200 [YCO77875.1]; ACE15N_15230 [YCO74723.1]; ACE15N_18905 [YCO75373.1]
GH5 (5): ACE15N_00145 [YCO75855.1]; ACE15N_09010 [YCO77402.1]; ACE15N_00150 [YCO78077.1]; ACE15N_01630 [YCO76108.1]; ACE15N_00160 [YCO75856.1]
GH5+CBM2 (1): ACE15N_03050 [YCO76352.1]
GH5+CBM63 (1): ACE15N_02970 [YCO76340.1]
GH6 (1): ACE15N_02975 [YCO77828.1]
GH8 (1): ACE15N_17215 (BcsZ) [YCO75072.1]
GH9 (1): ACE15N_12570 [YCO74254.1]
GH10 (2): ACE15N_20805 [YCO75702.1]; ACE15N_20820 [YCO75705.1]
GH13 (7): ACE15N_12960 [YCO77951.1]; ACE15N_13005 [YCO74328.1]; ACE15N_00650 (TreS) [YCO75932.1]; ACE15N_03960 [YCO76519.1]; ACE15N_00645 [YCO75931.1]; ACE15N_17115 [YCO75058.1]; ACE15N_02060 (TreY) [YCO76183.1]
GH15 (3): ACE15N_15860 [YCO74837.1]; ACE15N_19905 [YCO75550.1]; ACE15N_05670 [YCO76811.1]
GH18 (2): ACE15N_15215 [YCO74720.1]; ACE15N_15045 [YCO74688.1]
GH19 (1): ACE15N_02245 [YCO76217.1]
GH20 (1): ACE15N_15220 [YCO74721.1]
GH23 (2): ACE15N_17440 [YCO75112.1]; ACE15N_09555 [YCO77500.1]
GH23+CBM50 (2): ACE15N_13475 [YCO74412.1]; ACE15N_05220 [YCO76736.1]
GH28 (1): ACE15N_03320 [YCO76403.1]
GH29 (2): ACE15N_15210 [YCO74719.1]; ACE15N_06430 [YCO77869.1]
GH30 (2): ACE15N_04550 [YCO76624.1]; ACE15N_05665 [YCO77859.1]
GH31 (1): ACE15N_08895 [YCO77381.1]
GH33 (1): ACE15N_15270 [YCO77982.1]
GH35 (3): ACE15N_12665 [YCO77945.1]; ACE15N_15250 [YCO74726.1]; ACE15N_08890 (GalD) [YCO77380.1]
GH37 (1): ACE15N_03010 (TreA) [YCO76346.1]
GH39 (1): ACE15N_19805 [YCO75531.1]
GH43 (2): ACE15N_12625 [YCO74264.1]; ACE15N_20855 [YCO75710.1]
GH43+CBM91 (4): ACE15N_06250 [YCO77866.1]; ACE15N_20710 [YCO75688.1]; ACE15N_00700 [YCO75942.1]; ACE15N_20465 [YCO75648.1]
GH51 (1): ACE15N_06300 [YCO76924.1]
GH53 (1): ACE15N_02800 [YCO76316.1]
GH67 (1): ACE15N_20695 [YCO78055.1]
GH73 (1): ACE15N_11615 (FlgJ) [YCO74089.1]
GH74 (1): ACE15N_08880 [YCO77378.1]
GH77 (1): ACE15N_02055 [YCO76182.1]
GH84 (1): ACE15N_19195 [YCO75423.1]
GH92 (4): ACE15N_17020 [YCO75040.1]; ACE15N_15245 [YCO74725.1]; ACE15N_05680 [YCO76813.1]; ACE15N_21490 [YCO75808.1]
GH94 (1): ACE15N_20540 [YCO75660.1]
GH95 (2): ACE15N_10005 [YCO77580.1]; ACE15N_08900 [YCO77382.1]
GH97 (2): ACE15N_12975 [YCO74324.1]; ACE15N_16235 [YCO74904.1]
GH98+CBM35 (1): ACE15N_04070 (fragment) [YCO77844.1]
GH103 (2): ACE15N_03325 (MltB) [YCO76404.1]; ACE15N_21085 [YCO75743.1]
GH108 (1): ACE15N_08080 [YCO77237.1]
GH113 (1): ACE15N_17245 [YCO75078.1]
GH125 (1): ACE15N_15240 [YCO77981.1]
GH144 (1): ACE15N_10160 [YCO77609.1]
GH146 (1): ACE15N_12610 [YCO74262.1]
GH158 (1): ACE15N_03940 [YCO76515.1]
GH186 (1): ACE15N_21020 [YCO75737.1]
GHnc (10): ACE15N_22340 (fragment) [YCO78299.1]; ACE15N_23130 [YCO78405.1]; ACE15N_01995 [YCO76170.1]; ACE15N_23350 [YCO78452.1]; ACE15N_13025 [YCO74332.1]; ACE15N_03330 [YCO76405.1]; ACE15N_22815 (fragment) [YCO78272.1]; ACE15N_17820 [YCO75181.1]; ACE15N_05410 (MltG) [YCO76768.1]; ACE15N_21720 [YCO78199.1]
GT1 (2): ACE15N_19160 [YCO75416.1]; ACE15N_12810 [YCO74294.1]
GT2 (12): ACE15N_18575 [YCO75313.1]; ACE15N_19100 [YCO75405.1]; ACE15N_15090 [YCO74697.1]; ACE15N_19935 [YCO75555.1]; ACE15N_17265 [YCO75081.1]; ACE15N_03070 (MdoH) [YCO76356.1]; ACE15N_17255 [YCO75079.1]; ACE15N_18230 [YCO78021.1]; ACE15N_17225 (BcsA) [YCO75074.1]; ACE15N_12820 [YCO74296.1]; ACE15N_10975 [YCO77745.1]; ACE15N_08495 [YCO77308.1]
GT2+GT2 (1): ACE15N_11740 [YCO77934.1]
GT2+GTnc (1): ACE15N_15370 [YCO74747.1]
GT4 (9): ACE15N_12875 [YCO74307.1]; ACE15N_08525 [YCO77314.1]; ACE15N_17640 [YCO75147.1]; ACE15N_08530 [YCO77315.1]; ACE15N_17645 [YCO75148.1]; ACE15N_17010 [YCO75038.1]; ACE15N_17675 [YCO75154.1]; ACE15N_17635 [YCO75146.1]; ACE15N_05090 [YCO76720.1]
GT5 (1): ACE15N_02040 (GlgA) [YCO76179.1]
GT9 (1): ACE15N_05265 [YCO76743.1]
GT19 (1): ACE15N_06990 (LpxB) [YCO77051.1]
GT20 (1): ACE15N_15865 (OtsA) [YCO74838.1]
GT25 (1): ACE15N_00945 [YCO75988.1]
GT26 (1): ACE15N_12850 [YCO74302.1]
GT28 (1): ACE15N_03870 (MurG) [YCO76501.1]
GT30 (1): ACE15N_16995 (WaaA) [YCO75035.1]
GT32 (1): ACE15N_12545 [YCO74249.1]
GT41 (1): ACE15N_04595 [YCO76633.1]
GT51 (4): ACE15N_15095 (MtgA) [YCO74698.1]; ACE15N_16580 [YCO74964.1]; ACE15N_05510 (PbpC) [YCO76782.1]; ACE15N_15365 (MrcB) [YCO74746.1]
GT70 (1): ACE15N_12860 [YCO74304.1]
GT94 (1): ACE15N_12870 [YCO74306.1]
GT119 (2): ACE15N_03865 (FtsW) [YCO76500.1]; ACE15N_03295 (RodA) [YCO76399.1]
GT121 (2): ACE15N_18580 [YCO75314.1]; ACE15N_17005 [YCO75037.1]
GTnc (2): ACE15N_17295 [YCO75087.1]; ACE15N_03645 [YCO76463.1]
PL1 (2): ACE15N_14850 [YCO74653.1]; ACE15N_17445 [YCO75113.1]
CE4 (1): ACE15N_01360 (PuuE) [YCO76066.1]
CE8 (1): ACE15N_09875 [YCO77557.1]
CE9 (1): ACE15N_03570 (NagA) [YCO76449.1]
CE11 (1): ACE15N_03900 (LpxC) [YCO76507.1]
CE12 (1): ACE15N_00725 [YCO75947.1]
CE20 (2): ACE15N_08885 [YCO77379.1]; ACE15N_20700 [YCO75686.1]
CBM13+CBM13 (1): ACE15N_15580 [YCO74784.1]
CBM32 (1): ACE15N_10180 [YCO77613.1]
CBM48+GH13 (5): ACE15N_00655 (GlgB) [YCO75933.1]; ACE15N_02045 [YCO76180.1]; ACE15N_16020 (GlgX) [YCO74866.1]; ACE15N_02050 (TreZ) [YCO76181.1]; ACE15N_02070 (GlgX) [YCO76185.1]
CBM50 (3): ACE15N_18785 [YCO75352.1]; ACE15N_08670 [YCO77341.1]; ACE15N_18605 [YCO75319.1]